Organism: Streptococcus peroris ATCC 700780. Proteins placed by automatic annotation (unreviewed entries).

Sub-pathway: D-glyceraldehyde 3-phosphate and acetaldehyde from 2-deoxy-alpha-D-ribose 1-phosphate
Step 2 of 2: deoxyribose-phosphate aldolase (EC 4.1.2.4). Genes: deoC (HMPREF9180_0993, E8KBY8)
  2-deoxy-D-ribose 5-phosphate = D-glyceraldehyde 3-phosphate + acetaldehyde [RHEA:12821]

Pathway: 2-deoxy-D-ribose 1-phosphate degradation (carbohydrate degradation) in Streptococcus peroris ATCC 700780.
